D-Amino acid metabolism - Paraburkholderia ginsengisoli
KEGG pathway pgis00470
Organism: Paraburkholderia ginsengisoli (Prokaryotes > Bacteria > Betaproteobacteria > Paraburkholderia)
The steps and any description are KEGG's general ones. This genome's genes are matched to them by orthology.
Class: Metabolism > Metabolism of other amino acids

[Hydroxyproline degradation, trans-4-hydroxy-L-proline => 2-oxoglutarate (module M00948, complete in this genome)]
(1) Hydroxyproline <=> cis-4-Hydroxy-D-proline (R03296, EC 5.1.1.8). Catalysed by 4-hydroxyproline epimerase: I6I06_25200.
(2) cis-4-Hydroxy-D-proline => 1-Pyrroline-4-hydroxy-2-carboxylate. cis-4-Hydroxy-D-proline + Acceptor <=> 1-Pyrroline-4-hydroxy-2-carboxylate + Reduced acceptor (R11428, EC 1.5.99.-). Catalysed by D-hydroxyproline dehydrogenase subunit beta: I6I06_25195; D-hydroxyproline dehydrogenase subunit alpha: I6I06_25185; D-hydroxyproline dehydrogenase subunit gamma: I6I06_23505, I6I06_25190, I6I06_26565.
(3) 1-Pyrroline-4-hydroxy-2-carboxylate => 2,5-Dioxopentanoate. 1-Pyrroline-4-hydroxy-2-carboxylate + H2O <=> 2,5-Dioxopentanoate + Ammonia (R02280, EC 3.5.4.22). Catalysed by 1-pyrroline-4-hydroxy-2-carboxylate deaminase: I6I06_25205.
(4) 2,5-Dioxopentanoate => 2-Oxoglutarate. 2,5-Dioxopentanoate + NADP+ + H2O <=> 2-Oxoglutarate + NADPH + H+ (R00264, EC 1.2.1.26). Catalysed by 2,5-dioxopentanoate dehydrogenase: I6I06_21090.

[Further reactions]
* D-Ornithine <=> 5-Amino-2-oxopentanoic acid. D-Ornithine + 2-Oxo acid <=> 5-Amino-2-oxopentanoic acid + D-Amino acid (R02459, EC 2.6.1.21). Catalysed by D-alanine transaminase: I6I06_10190.
* D-Arginine <=> 5-Guanidino-2-oxopentanoate. D-Arginine + 2-Oxo acid <=> 5-Guanidino-2-oxopentanoate + D-Amino acid (R02924, EC 2.6.1.21). Catalysed by D-alanine transaminase: I6I06_10190.
* L-Arginine <=> D-Arginine (R00567, EC 5.1.1.10). Catalysed by amino-acid racemase: I6I06_01520.
* L-Alanine <=> D-Alanine (R00401, EC 5.1.1.1). Catalysed by alanine racemase: alr (I6I06_02745).
* D-Alanine <=> Pyruvate. D-Alanine + 2-Oxoglutarate <=> Pyruvate + D-Glutamate (R01148, EC 2.6.1.21). Catalysed by D-alanine transaminase: I6I06_10190.
* D-Alanine => D-Alanyl-D-alanine. ATP + 2 D-Alanine <=> ADP + Orthophosphate + D-Alanyl-D-alanine (R01150, EC 6.3.2.4). Catalysed by D-alanine-D-alanine ligase: I6I06_14085.
* D-Alanine <=> Pyruvate. D-Amino acid + Pyruvate <=> 2-Oxo acid + D-Alanine (R01344, EC 2.6.1.21). Catalysed by D-alanine transaminase: I6I06_10190.
* L-Aspartate <=> D-Aspartate (R00491, EC 5.1.1.13). Catalysed by aspartate racemase: I6I06_06225.
* L-Glutamine <=> D-Glutamine (R00579, EC 5.1.1.10). Catalysed by amino-acid racemase: I6I06_01520.
* D-Glutamate => UDP-N-acetylmuramoyl-L-alanyl-D-glutamate. ATP + UDP-N-acetylmuramoyl-L-alanine + D-Glutamate <=> ADP + Orthophosphate + UDP-N-acetylmuramoyl-L-alanyl-D-glutamate (R02783, EC 6.3.2.9). Catalysed by UDP-N-acetylmuramoylalanine--D-glutamate ligase: I6I06_14065.
* L-Glutamate <=> D-Glutamate (R00260, EC 5.1.1.3). Catalysed by glutamate racemase: I6I06_06380.
* L-Serine <=> D-Serine (R00589, EC 5.1.1.10). Catalysed by amino-acid racemase: I6I06_01520.
* L-Ornithine <=> D-Ornithine (R00672, EC 5.1.1.10). Catalysed by amino-acid racemase: I6I06_01520.
* D-Phenylalanine => Phenylpyruvate. D-Phenylalanine + H2O + Quinone <=> Phenylpyruvate + Ammonia + Hydroquinone (R01374, EC 1.4.5.1). Catalysed by D-amino-acid dehydrogenase: I6I06_13460, I6I06_16720.
* D-Phenylalanine <=> Phenylpyruvate. D-Phenylalanine + 2-Oxoglutarate <=> Phenylpyruvate + D-Glutamate (R01582, EC 2.6.1.21). Catalysed by D-alanine transaminase: I6I06_10190.
* L-Cysteine <=> D-Cysteine (R00903, EC 5.1.1.10). Catalysed by amino-acid racemase: I6I06_01520.
* LL-2,6-Diaminoheptanedioate <=> meso-2,6-Diaminoheptanedioate (R02735, EC 5.1.1.7). Catalysed by diaminopimelate epimerase: dapF (I6I06_10940).
* meso-2,6-Diaminoheptanedioate => L-Lysine. meso-2,6-Diaminoheptanedioate <=> L-Lysine + CO2 (R00451, EC 4.1.1.20). Catalysed by diaminopimelate decarboxylase: lysA (I6I06_13380), lysA (I6I06_27725).
* L-Lysine <=> D-Lysine (R00460, EC 5.1.1.10). Catalysed by amino-acid racemase: I6I06_01520.
* D-Lysine => 6-Amino-2-oxohexanoate. D-Lysine + 2-Oxo acid <=> 6-Amino-2-oxohexanoate + D-Amino acid (R02851, EC 2.6.1.21). Catalysed by D-alanine transaminase: I6I06_10190.

[Modules complete in this genome]
* Hydroxyproline degradation, trans-4-hydroxy-L-proline => 2-oxoglutarate (M00948)
